Organism: Zea mays
Source: MapMan bin assignment (MapMan store resource 537)

Genes assigned to this bin (1):
- LOC100273070 (uncharacterized LOC100273070)

MapMan bin: RNA processing > RNA modification > tRNA maturation > tRNA methylation > TRM8-TRM82 tRNA guanine-methyltransferase complex > component TRM82
Identifier: 16.2.4.12.3.2
Parent bin: RNA processing > RNA modification > tRNA maturation > tRNA methylation > TRM8-TRM82 tRNA guanine-methyltransferase complex
